Organism: Sorghum bicolor
Source: MapMan bin assignment (PLAZA 5.0)

Genes assigned to this bin (1):
- LOC8055078 (tRNA (guanine-N(7)-)-methyltransferase)

MapMan bin: RNA processing > RNA modification > tRNA methylation > TRM8-TRM82 tRNA guanosine-methyltransferase complex > component TRM8
Identifier: 16.5.7.3.1
Parent bin: RNA processing > RNA modification > tRNA methylation > TRM8-TRM82 tRNA guanosine-methyltransferase complex
